One subsystem of Minicystis-rosea (paromita98/RECONSTRUCTION-OF-GENOME-SCALE-METABOLIC-MODEL), a genome-scale metabolic model of Minicystis rosea: 4 reactions and 2 genes.

- H2O + Allantoin -> Allantoate in the cytosol. Allantoin amidohydrolase (EC 3.5.2.5), encoded by NZ_CP016211_1_10055138_10053930.
- H2O + Allantoate <-> Urea + Ureidoglycolate in the cytosol. Allantoate amidinohydrolase (EC 3.5.3.4), encoded by NZ_CP016211_1_10053894_10052920.
- H2O + (R)-Allantoin -> Allantoate in the cytosol. Allantoin amidohydrolase (EC 3.5.2.5), encoded by NZ_CP016211_1_10055138_10053930.
- H2O + (S)-(+)-allantoin -> Allantoate in the cytosol. (S)(+)-Allantoin amidohydrolase (EC 3.5.2.5), encoded by NZ_CP016211_1_10055138_10053930.

Subsystem: allantoin degradation to ureidoglycolate I (urea producing)